Organism: Arabidopsis thaliana
Source: MapMan bin assignment (Mercator4 X4, Ensembl Plants 39)

Genes assigned to this bin (2):
- GHS1 (Ribosomal protein S21 family protein)
- AT5G63300 (Ribosomal protein S21 family protein)

MapMan bin: Protein biosynthesis > organelle translation machineries > mitochondrial ribosome > small subunit proteome > mtRPS21 | psRPS21 component
Identifier: 17.6.1.2.18
Parent bin: Protein biosynthesis > organelle translation machineries > mitochondrial ribosome > small subunit proteome
